AGORA2 Varibaculum cambriense DNF00696: Fructose and mannose metabolism
Organism: Varibaculum cambriense DNF00696
4 reactions and 6 genes.

1. D-Fructose 1-Phosphate D-Glyceraldehyde-3-Phosphate-Lyase, EC 4.1.2.13
   D-Fructose 1-phosphate ⇌ Dihydroxyacetone phosphate + D-Glyceraldehyde  (cytosol)
   Genes: Varibaculum_cambriense_DNF00696__.RAST.CDS.1380 or Varibaculum_cambriense_DNF00696__.RAST.CDS.994

2. Hexokinase (D-Fructose:ATP), EC 2.7.1.1, 2.7.1.4
   ATP + D-Fructose → ADP + D-Fructose 6-phosphate + H+  (cytosol)
   Genes: Varibaculum_cambriense_DNF00696__.RAST.CDS.171

3. Mannose-6-Phosphate Isomerase, EC 5.3.1.8
   D-Mannose 6-phosphate ⇌ D-Fructose 6-phosphate  (cytosol)
   Genes: Varibaculum_cambriense_DNF00696__.RAST.CDS.812 or Varibaculum_cambriense_DNF00696__.RAST.CDS.118

4. Mannose-1-Phosphate Guanylyltransferase (GDP), EC 2.7.7.22
   GDP + H+ + D-Mannose 1-phosphate → GDP-alpha-D-mannose(2-) + phosphate  (cytosol)
   Genes: Varibaculum_cambriense_DNF00696__.RAST.CDS.159